EMBL GEMs Saccharibacillus kuerlensis DSM 22868: Methionine Metabolism
Organism: Saccharibacillus kuerlensis DSM 22868
22 reactions and 13 genes.
The model file names no subsystems; reactions are grouped by the subsystem or pathway that their identifiers have in BiGG, VMH, KEGG or MetaCyc, so a group may be only a fragment of its pathway.

reaction | equation | compartment | EC | gene rule | PMID
HSERTA: Homoserine O trans acetylase | Acetyl-CoA + L-Homoserine ⇌ Coenzyme A + O Acetyl L homoserine | cytosol | 2.3.1.31 | - | -
AHSERL2: O acetylhomoserine  thiol  lyase | Hydrogen sulfide + O Acetyl L homoserine → Acetate + H+ + L-Homocysteine | cytosol | 2.5.1.49 | WP_018975401.1 | -
AHCi: Adenosylhomocysteinase | S-Adenosyl-L-homocysteine + H2O ⇌ Adenosine + L-Homocysteine | cytosol | 3.3.1.1 | WP_018975683.1 | -
HCYSMT: Homocysteine S-methyltransferase | S-Adenosyl-L-methionine + L-Homocysteine → S-Adenosyl-L-homocysteine + H+ + L-Methionine | cytosol | 2.1.1.10 | WP_018978841.1 | -
AHCYSNS: S-adenosylhomocysteine nucleosidase | S-Adenosyl-L-homocysteine + H2O → Adenine + S-Ribosyl-L-homocysteine | cytosol | 3.2.2.9 | WP_018975582.1 | -
CYTOM: Cytosine 5 methyltransferase | S-Adenosyl-L-methionine + Cytosine ⇌ S-Adenosyl-L-homocysteine + H+ + 5-Methylcytosine | cytosol | 2.1.1.37 | - | -
METAT: Methionine adenosyltransferase | ATP + H2O + L-Methionine → S-Adenosyl-L-methionine + Phosphate + Diphosphate | cytosol | 2.5.1.6 | WP_018976769.1 | -
METGL: Methionine g lyase | H2O + L-Methionine → 2-Oxobutanoate + Ammonium + Methanethiol | cytosol | 4.4.1.11 | WP_018977628.1 | -
METOX1s: Methionine oxidation (spontaneous) | Hydrogen peroxide + L-Methionine → H2O + L-Methionine Sulfoxide | cytosol | - | none (spontaneous) | -
METSOXR1: L-methionine-S-oxide reductase | L-Methionine Sulfoxide + Reduced thioredoxin → H2O + L-Methionine + Oxidized thioredoxin | cytosol | 1.8.4.14 | WP_018976529.1 | -
METOX2s: Methionine oxidation 2 (spontaneous) | Hydrogen peroxide + L-Methionine → H2O + L-methionine-R-sulfoxide | cytosol | - | none (spontaneous) | -
METSOXR2: L-methionine-R-sulfoxide reductase | L-methionine-R-sulfoxide + Reduced thioredoxin → H2O + L-Methionine + Oxidized thioredoxin | cytosol | 1.8.4.14 | WP_018976529.1 | -
HCYSMT2: Homocysteine Methyltransferase | L-Homocysteine + S-Methyl-L-methionine → H+ + 2 L-Methionine | cytosol | 2.1.1.10 | WP_018978841.1 | -
METS: Methionine synthase | 5-Methyltetrahydrofolate + L-Homocysteine → H+ + L-Methionine + 5,6,7,8-Tetrahydrofolate | cytosol | 2.1.1.13 | WP_018975095.1 or WP_018976555.1 or WP_018976925.1 | -
METB1: Metb1 | L-Cysteine + O Acetyl L homoserine → Acetate + L-Cystathionine + H+ | cytosol | 2.5.1.48 | WP_018975401.1 | -
CYSTGL: Cystathionine g lyase | L-Cystathionine + H2O → 2-Oxobutanoate + L-Cysteine + Ammonium | cytosol | 4.4.1.1 | WP_018975401.1 | -
SHSL1: O-succinylhomoserine lyase (L-cysteine) | L-Cysteine + O-Succinyl-L-homoserine → L-Cystathionine + H+ + Succinate | cytosol | 2.5.1.48 | WP_018975401.1 | -
CYSTL: Cystathionine b-lyase | L-Cystathionine + H2O → L-Homocysteine + Ammonium + Pyruvate | cytosol | 4.4.1.8 | WP_018975400.1 or WP_018975401.1 or WP_018977191.1 | -
HSST: Homoserine O-succinyltransferase | L-Homoserine + Succinyl-CoA → Coenzyme A + O-Succinyl-L-homoserine | cytosol | 2.3.1.46 | WP_018975402.1 | -
SHSL2: O succinylhomoserine lyase  H2S | Hydrogen sulfide + O-Succinyl-L-homoserine → L-Homocysteine + Succinate | cytosol | 2.5.1.-, 2.5.1.48 | WP_018975401.1 | -
SHSL2r: O-succinylhomoserine lyase (H2S) | Hydrogen sulfide + O-Succinyl-L-homoserine → H+ + L-Homocysteine + Succinate | cytosol | 2.5.1.48 | WP_018975401.1 | -
SHSL4r: O succinylhomoserine lyase  elimination   reversible | H2O + O-Succinyl-L-homoserine → 2-Oxobutanoate + H+ + Ammonium + Succinate | cytosol | 4.2.99.9 | WP_018975401.1 | -